Pathway: Valine, leucine and isoleucine degradation - Pseudomonas koreensis
KEGG pathway pkr00280
Organism: Pseudomonas koreensis (Prokaryotes > Bacteria > other Gammaproteobacteria > Pseudomonas)
Genes are placed on KEGG's reference pathway by orthology. The organism may not use every step.
Class: Metabolism > Amino acid metabolism

Leucine degradation, leucine => acetoacetate + acetyl-CoA (module M00036, complete in this genome)
1. L-Leucine <=> 4-Methyl-2-oxopentanoate. L-Leucine + 2-Oxoglutarate <=> 4-Methyl-2-oxopentanoate + L-Glutamate (R01090, EC 2.6.1.42). Catalysed by branched-chain amino acid aminotransferase: AYO71_19190.
2. 4-Methyl-2-oxopentanoate + Enzyme N6-(lipoyl)lysine => [Dihydrolipoyllysine-residue (2-methylpropanoyl)transferase] S-(3-methylbutanoyl)dihydrolipoyllysine. 4-Methyl-2-oxopentanoate + Thiamin diphosphate <=> 3-Methyl-1-hydroxybutyl-ThPP + CO2 (R07601, EC 1.2.4.4). Catalysed by 2-oxoisovalerate dehydrogenase E1 component subunit alpha: AYO71_19170; 2-oxoisovalerate dehydrogenase E1 component subunit beta: AYO71_19175. Then: 3-Methyl-1-hydroxybutyl-ThPP + Enzyme N6-(lipoyl)lysine <=> [Dihydrolipoyllysine-residue (2-methylpropanoyl)transferase] S-(3-methylbutanoyl)dihydrolipoyllysine + Thiamin diphosphate (R07602, EC 1.2.4.4). Catalysed by 2-oxoisovalerate dehydrogenase E1 component subunit alpha: AYO71_19170; 2-oxoisovalerate dehydrogenase E1 component subunit beta: AYO71_19175.
3. [Dihydrolipoyllysine-residue (2-methylpropanoyl)transferase] S-(3-methylbutanoyl)dihydrolipoyllysine => 3-Methylbutanoyl-CoA + Enzyme N6-(dihydrolipoyl)lysine. 3-Methylbutanoyl-CoA + Enzyme N6-(dihydrolipoyl)lysine <=> CoA + [Dihydrolipoyllysine-residue (2-methylpropanoyl)transferase] S-(3-methylbutanoyl)dihydrolipoyllysine (R04097, EC 2.3.1.168). Catalysed by 2-oxoisovalerate dehydrogenase E2 component (dihydrolipoyl transacylase): AYO71_19180.
4. Enzyme N6-(dihydrolipoyl)lysine => Enzyme N6-(lipoyl)lysine. Enzyme N6-(dihydrolipoyl)lysine + NAD+ <=> Enzyme N6-(lipoyl)lysine + NADH + H+ (R07618, EC 1.8.1.4). Catalysed by dihydrolipoyl dehydrogenase: AYO71_00250, AYO71_10975, AYO71_19185.
5. From the product of step 3: 3-Methylbutanoyl-CoA => 3-Methylcrotonyl-CoA. 3-Methylbutanoyl-CoA + FAD <=> 3-Methylcrotonyl-CoA + FADH2 (R04095, EC 1.3.8.4, 1.3.8.7). Catalysed by acyl-CoA dehydrogenase: AYO71_11990, AYO71_15495, AYO71_19835; isovaleryl-CoA dehydrogenase: AYO71_19860.
6. 3-Methylcrotonyl-CoA => 3-Methylglutaconyl-CoA. ATP + 3-Methylcrotonyl-CoA + HCO3- <=> ADP + Orthophosphate + 3-Methylglutaconyl-CoA (R04138, EC 6.4.1.4). Catalysed by 3-methylcrotonyl-CoA carboxylase alpha subunit: AYO71_19875; 3-methylcrotonyl-CoA carboxylase beta subunit: AYO71_19865.
7. 3-Methylglutaconyl-CoA <=> (S)-3-Hydroxy-3-methylglutaryl-CoA. (S)-3-Hydroxy-3-methylglutaryl-CoA <=> 3-Methylglutaconyl-CoA + H2O (R02085, EC 4.2.1.18). Catalysed by methylglutaconyl-CoA hydratase: AYO71_19870.
8. (S)-3-Hydroxy-3-methylglutaryl-CoA => Acetoacetate. (S)-3-Hydroxy-3-methylglutaryl-CoA <=> Acetyl-CoA + Acetoacetate (R01360, EC 4.1.3.4). Catalysed by hydroxymethylglutaryl-CoA lyase: AYO71_19850.

Further reactions
L-Leucine <=> 4-Methyl-2-oxopentanoate. L-Leucine + H2O + NAD+ <=> 4-Methyl-2-oxopentanoate + Ammonia + NADH + H+ (R01088, EC 1.4.1.9). Catalysed by leucine dehydrogenase: AYO71_07335.
3-Methyl-2-oxobutanoic acid + Thiamin diphosphate => 2-Methyl-1-hydroxypropyl-ThPP. 3-Methyl-2-oxobutanoic acid + Thiamin diphosphate <=> 2-Methyl-1-hydroxypropyl-ThPP + CO2 (R07599, EC 1.2.4.4). Catalysed by 2-oxoisovalerate dehydrogenase E1 component subunit alpha: AYO71_19170; 2-oxoisovalerate dehydrogenase E1 component subunit beta: AYO71_19175.
2-Methyl-1-hydroxypropyl-ThPP + Enzyme N6-(lipoyl)lysine <=> [Dihydrolipoyllysine-residue (2-methylpropanoyl)transferase] S-(2-methylpropanoyl)dihydrolipoyllysine + Thiamin diphosphate (R07600, EC 1.2.4.4). Catalysed by 2-oxoisovalerate dehydrogenase E1 component subunit alpha: AYO71_19170; 2-oxoisovalerate dehydrogenase E1 component subunit beta: AYO71_19175.
(S)-3-Methyl-2-oxopentanoic acid + Thiamin diphosphate => 2-Methyl-1-hydroxybutyl-ThPP. (S)-3-Methyl-2-oxopentanoic acid + Thiamin diphosphate <=> 2-Methyl-1-hydroxybutyl-ThPP + CO2 (R07603, EC 1.2.4.4). Catalysed by 2-oxoisovalerate dehydrogenase E1 component subunit alpha: AYO71_19170; 2-oxoisovalerate dehydrogenase E1 component subunit beta: AYO71_19175.
Enzyme N6-(lipoyl)lysine + 2-Methyl-1-hydroxybutyl-ThPP => [Dihydrolipoyllysine-residue (2-methylpropanoyl)transferase] S-(2-methylbutanoyl)dihydrolipoyllysine + Thiamin diphosphate. 2-Methyl-1-hydroxybutyl-ThPP + Enzyme N6-(lipoyl)lysine <=> [Dihydrolipoyllysine-residue (2-methylpropanoyl)transferase] S-(2-methylbutanoyl)dihydrolipoyllysine + Thiamin diphosphate (R07604, EC 1.2.4.4). Catalysed by 2-oxoisovalerate dehydrogenase E1 component subunit alpha: AYO71_19170; 2-oxoisovalerate dehydrogenase E1 component subunit beta: AYO71_19175.
[Dihydrolipoyllysine-residue (2-methylpropanoyl)transferase] S-(2-methylbutanoyl)dihydrolipoyllysine => (S)-2-Methylbutanoyl-CoA + Enzyme N6-(dihydrolipoyl)lysine. (S)-2-Methylbutanoyl-CoA + Enzyme N6-(dihydrolipoyl)lysine <=> CoA + [Dihydrolipoyllysine-residue (2-methylpropanoyl)transferase] S-(2-methylbutanoyl)dihydrolipoyllysine (R03174, EC 2.3.1.168). Catalysed by 2-oxoisovalerate dehydrogenase E2 component (dihydrolipoyl transacylase): AYO71_19180.
(S)-2-Methylbutanoyl-CoA => 2-Methylbut-2-enoyl-CoA. (S)-2-Methylbutanoyl-CoA + Acceptor <=> 2-Methylbut-2-enoyl-CoA + Reduced acceptor (R03172, EC 1.3.8.1, 1.3.8.7). Catalysed by butyryl-CoA dehydrogenase: AYO71_16390; acyl-CoA dehydrogenase: AYO71_11990, AYO71_15495, AYO71_19835.
2-Methylbut-2-enoyl-CoA => (2S,3S)-3-Hydroxy-2-methylbutanoyl-CoA. (2S,3S)-3-Hydroxy-2-methylbutanoyl-CoA <=> 2-Methylbut-2-enoyl-CoA + H2O (R04204, EC 4.2.1.17). Catalysed by enoyl-CoA hydratase: AYO71_16395, AYO71_16630; 3-hydroxyacyl-CoA dehydrogenase / enoyl-CoA hydratase / 3-hydroxybutyryl-CoA epimerase: AYO71_11620; 3-hydroxyacyl-CoA dehydrogenase / enoyl-CoA hydratase / 3-hydroxybutyryl-CoA epimerase / enoyl-CoA isomerase: fadB (AYO71_21260).
(2S,3S)-3-Hydroxy-2-methylbutanoyl-CoA <=> 2-Methylacetoacetyl-CoA. (2S,3S)-3-Hydroxy-2-methylbutanoyl-CoA + NAD+ <=> 2-Methylacetoacetyl-CoA + NADH + H+ (R04203, EC 1.1.1.35). Catalysed by 3-hydroxyacyl-CoA dehydrogenase / enoyl-CoA hydratase / 3-hydroxybutyryl-CoA epimerase: AYO71_11620; 3-hydroxyacyl-CoA dehydrogenase / enoyl-CoA hydratase / 3-hydroxybutyryl-CoA epimerase / enoyl-CoA isomerase: fadB.
2-Methylacetoacetyl-CoA => Propanoyl-CoA + Acetyl-CoA. Propanoyl-CoA + Acetyl-CoA <=> CoA + 2-Methylacetoacetyl-CoA (R00927, EC 2.3.1.16). Catalysed by acetyl-CoA acyltransferase: fadA (AYO71_21255), AYO71_22485.
Acetyl-CoA <=> Acetoacetyl-CoA. 2 Acetyl-CoA <=> CoA + Acetoacetyl-CoA (R00238, EC 2.3.1.16, 2.3.1.9). Catalysed by acetyl-CoA C-acetyltransferase: AYO71_06085, AYO71_11615, AYO71_13430, AYO71_16385; acetyl-CoA acyltransferase: fadA, AYO71_22485.
[Dihydrolipoyllysine-residue (2-methylpropanoyl)transferase] S-(2-methylpropanoyl)dihydrolipoyllysine => 2-Methylpropanoyl-CoA + Enzyme N6-(dihydrolipoyl)lysine. 2-Methylpropanoyl-CoA + Enzyme N6-(dihydrolipoyl)lysine <=> CoA + [Dihydrolipoyllysine-residue (2-methylpropanoyl)transferase] S-(2-methylpropanoyl)dihydrolipoyllysine (R02662, EC 2.3.1.168). Catalysed by 2-oxoisovalerate dehydrogenase E2 component (dihydrolipoyl transacylase): AYO71_19180.
2-Methylpropanoyl-CoA => 2-Methylprop-2-enoyl-CoA. 2-Methylpropanoyl-CoA + Acceptor <=> 2-Methylprop-2-enoyl-CoA + Reduced acceptor (R02661, EC 1.3.8.1, 1.3.8.7). Catalysed by butyryl-CoA dehydrogenase: AYO71_16390; acyl-CoA dehydrogenase: AYO71_11990, AYO71_15495, AYO71_19835.
2-Methylprop-2-enoyl-CoA => (S)-3-Hydroxyisobutyryl-CoA. 2-Methylprop-2-enoyl-CoA + H2O <=> (S)-3-Hydroxyisobutyryl-CoA (R04224, EC 4.2.1.17). Catalysed by enoyl-CoA hydratase: AYO71_16395, AYO71_16630; 3-hydroxyacyl-CoA dehydrogenase / enoyl-CoA hydratase / 3-hydroxybutyryl-CoA epimerase: AYO71_11620; 3-hydroxyacyl-CoA dehydrogenase / enoyl-CoA hydratase / 3-hydroxybutyryl-CoA epimerase / enoyl-CoA isomerase: fadB.
(S)-3-Hydroxyisobutyrate <=> (S)-Methylmalonate semialdehyde. (S)-3-Hydroxyisobutyrate + NAD+ <=> (S)-Methylmalonate semialdehyde + NADH + H+ (R05066, EC 1.1.1.31). Catalysed by 3-hydroxyisobutyrate dehydrogenase: AYO71_06305.
3-Methylcrotonyl-CoA <=> 3-Hydroxyisovaleryl-CoA. 3-Hydroxyisovaleryl-CoA <=> 3-Methylcrotonyl-CoA + H2O (R04137, EC 4.2.1.17). Catalysed by enoyl-CoA hydratase: AYO71_16395, AYO71_16630; 3-hydroxyacyl-CoA dehydrogenase / enoyl-CoA hydratase / 3-hydroxybutyryl-CoA epimerase: AYO71_11620; 3-hydroxyacyl-CoA dehydrogenase / enoyl-CoA hydratase / 3-hydroxybutyryl-CoA epimerase / enoyl-CoA isomerase: fadB.
Acetoacetate <=> Acetoacetyl-CoA. Succinyl-CoA + Acetoacetate <=> Succinate + Acetoacetyl-CoA (R00410, EC 2.8.3.5). Catalysed by 3-oxoacid CoA-transferase subunit A: AYO71_13440; 3-oxoacid CoA-transferase subunit B: AYO71_13435.
Acetoacetate => Acetoacetyl-CoA. ATP + Acetoacetate + CoA <=> AMP + Diphosphate + Acetoacetyl-CoA (R01357, EC 6.2.1.16). Catalysed by acetoacetyl-CoA synthetase: AYO71_15020.
L-Valine <=> 3-Methyl-2-oxobutanoic acid. L-Valine + 2-Oxoglutarate <=> 3-Methyl-2-oxobutanoic acid + L-Glutamate (R01214, EC 2.6.1.42). Catalysed by branched-chain amino acid aminotransferase: AYO71_19190.
L-Valine <=> 3-Methyl-2-oxobutanoic acid. L-Valine + H2O + NAD+ <=> 3-Methyl-2-oxobutanoic acid + Ammonia + NADH + H+ (R01434, EC 1.4.1.9). Catalysed by leucine dehydrogenase: AYO71_07335.
2-Methyl-3-oxopropanoate => Propanoyl-CoA. 2-Methyl-3-oxopropanoate + CoA + NAD+ <=> Propanoyl-CoA + CO2 + NADH + H+ (R00922, EC 1.2.1.27). Catalysed by malonate-semialdehyde dehydrogenase (acetylating) / methylmalonate-semialdehyde dehydrogenase: AYO71_06220, AYO71_06300.
L-Isoleucine <=> (S)-3-Methyl-2-oxopentanoic acid. L-Isoleucine + 2-Oxoglutarate <=> (S)-3-Methyl-2-oxopentanoic acid + L-Glutamate (R02199, EC 2.6.1.42). Catalysed by branched-chain amino acid aminotransferase: AYO71_19190.
L-3-Aminoisobutanoate <=> (S)-Methylmalonate semialdehyde. L-Alanine + (S)-Methylmalonate semialdehyde <=> Pyruvate + L-3-Aminoisobutanoate (R04187, EC 2.6.1.18). Catalysed by beta-alanine--pyruvate transaminase: AYO71_06215.

Modules complete in this genome
Leucine degradation, leucine => acetoacetate + acetyl-CoA (M00036)
